Organism: Glycine soja

Inferred computationally, by protein orthology, from the curated rice pathway; names of forms and residue numbers follow that pathway's proteins.

Steps, following the curated links (steps without a link are placed after those that make their inputs):

Reaction 1: 4,4-dimethyl-5alpha-cholesta-8,24-dien-3-beta-ol+NAD(P)H+O2->4alpha-hydroxymethyl-4beta-methyl-5alpha-cholesta-8,24-dien-3beta-ol+NAD(P)++H2O
4,4-dimethyl-5alpha-cholesta-8,24-dien-3-beta-ol + NAD(P)H + O2 → 4alpha-hydroxymethyl-4beta-methyl-5alpha-cholesta-8,24-dien-3beta-ol + NAD(P)+ + H2O
Location: cytosol
Where:
  NAD(P)H = any of NADH, NADPH
  NAD(P)+ = any of NAD+, NADP+
Followed by: step 2

Reaction 2: 4alpha-hydroxymethyl-4beta-methyl-5alpha-cholesta-8,24-dien-3beta-ol+NAD(P)H+O2->4alpha-formyl-4beta-methyl-5alpha-cholesta-8,24-dien-3beta-ol+NAD(P)++H2O
4alpha-hydroxymethyl-4beta-methyl-5alpha-cholesta-8,24-dien-3beta-ol + O2 + NAD(P)H → 4alpha-formyl-4beta-methyl-5alpha-cholesta-8,24-dien-3beta-ol + NAD(P)+ + 2 H2O
Location: cytosol
Followed by: step 3

Reaction 3: 4alpha-formyl-4beta-methyl-5alpha-cholesta-8,24-dien-3beta-ol+NAD(P)H+O2->4alpha-carboxy-4beta-methyl-5alpha-cholesta-8,24-dien-3beta-ol+NAD(P)++H2O
4alpha-formyl-4beta-methyl-5alpha-cholesta-8,24-dien-3beta-ol + NAD(P)H + O2 → 4alpha-carboxy-4beta-methyl-5alpha-cholesta-8,24-dien-3beta-ol + NAD(P)+ + H2O
Location: cytosol
Enzyme or catalyst: Homologues of fatty acid hydroxylase (LOC_OS11G48020.1), C-4 methylsterol oxidase activity (EC 1.14.18.9)
Where:
  Homologues of fatty acid hydroxylase (LOC_OS11G48020.1) = any of LOC114410260, LOC114379876

Reaction 4: 4-alpha-methyl zymosterol+NAD(P)H+O2->4alpha-hydroxymethyl-5alpha-cholesta-8,24-dien-3beta-ol+NAD(P)++H2O
4-alpha-methyl zymosterol + NAD(P)H + O2 → 4alpha-hydroxymethyl-5alpha-cholesta-8,24-dien-3beta-ol + NAD(P)+ + H2O
Location: cytosol
Followed by: step 5

Reaction 5: 4alpha-hydroxymethyl-5alpha-cholesta-8,24-dien-3beta-ol+NAD(P)H+O2->4alpha-formyl-5alpha-cholesta-8,24-dien-3beta-ol+NAD(P)++H2O
4alpha-hydroxymethyl-5alpha-cholesta-8,24-dien-3beta-ol + NAD(P)H + O2 → 4alpha-formyl-5alpha-cholesta-8,24-dien-3beta-ol + NAD(P)+ + 2 H2O
Location: cytosol
Followed by: step 6

Reaction 6: 4alpha-formyl-5alpha-cholesta-8,24-dien-3beta-ol+NAD(P)H+O2->4alpha-carboxy-5alpha-cholesta-8,24-dien-3beta-ol+NAD(P)++H2O
4alpha-formyl-5alpha-cholesta-8,24-dien-3beta-ol + NAD(P)H + O2 → 4alpha-carboxy-5alpha-cholesta-8,24-dien-3beta-ol + NAD(P)+ + H2O
Location: cytosol

Reaction 7: Farnesyl-diphosphate farnesyltransferase
FAPP → PPi + PSQPP
Location: cytosol
Enzyme or catalyst: Homologues of squalene synthetase (LOC_OS07G10130.1), obsolete farnesyl-diphosphate farnesyltransferase activity (EC 2.5.1.21)
Where:
  FAPP = 2-trans,6-trans-farnesyl diphosphate(3-)
  PSQPP = presqualene diphosphate
  Homologues of squalene synthetase (LOC_OS07G10130.1) = any of LOC114380149, LOC114376748
Followed by: step 8

Reaction 8: presqualene diphosphate+NAD(P)H->squalene+NAD(P)++diphosphate
PSQPP + NAD(P)H → SQNE + NAD(P)+ + PPi
Location: cytosol
Enzyme or catalyst: Homologues of squalene synthetase (LOC_OS07G10130.1), obsolete farnesyl-diphosphate farnesyltransferase activity (EC 2.5.1.21)
Where:
  SQNE = squalene

Reaction 9: zymosterol->5alpha-cholesta-7,24-dien-3beta-ol
ZSOL → 5alpha-cholesta-7,24-dien-3beta-ol
Location: cytosol
Enzyme or catalyst: Homologues of 3-beta-hydroxysteroid-Delta-isomerase (LOC_OS01G01369.1), cholestenol delta-isomerase activity (EC 5.3.3.5)
Where:
  ZSOL = zymosterol
  Homologues of 3-beta-hydroxysteroid-Delta-isomerase (LOC_OS01G01369.1) = any of LOC114381840, LOC114424973, LOC114367307, LOC114367284

Participating genes (8): LOC114367284, LOC114367307, LOC114376748, LOC114379876, LOC114380149, LOC114381840, LOC114410260, LOC114424973

Name of the pathway: Cholesterol biosynthesis III (via desmosterol)
Plant Reactome R-GSO-1119439; GO: obsolete cholesterol biosynthetic process via desmosterol (GO:0033489)

Parent pathway: Fatty acid and lipid metabolism